Organism: Calamus simplicifolius
Source: MapMan bin assignment (PLAZA 5.0)

Genes assigned to this bin (10):
CALSI_Maker00041574, CALSI_Maker00021174, CALSI_Maker00015836, CALSI_Maker00015832, CALSI_Maker00019275, CALSI_Maker00025592, CALSI_Maker00041568, CALSI_Maker00005676, CALSI_Maker00014496, CALSI_Maker00029885

MapMan bin: Carbohydrate metabolism > sucrose metabolism > degradation > sucrose synthase
Identifier: 3.1.4.2
Parent bin: Carbohydrate metabolism > sucrose metabolism > degradation
